Pathway: Vitamin B6 metabolism - Chelonia mydas (green sea turtle)
KEGG pathway cmy00750
Organism: Chelonia mydas (green sea turtle) (Eukaryotes > Animals > Reptiles > Testudines)
Derived from the reference map by orthology, which does not show that the pathway is active here.
Class: Metabolism > Metabolism of cofactors and vitamins

[Reactions]
2-Oxo-3-hydroxy-4-phosphobutanoate <=> O-Phospho-4-hydroxy-L-threonine. O-Phospho-4-hydroxy-L-threonine + 2-Oxoglutarate <=> 2-Oxo-3-hydroxy-4-phosphobutanoate + L-Glutamate (R05085, EC 2.6.1.52). Catalysed by phosphoserine aminotransferase: PSAT1 (102941057).
Pyridoxine phosphate => Pyridoxal phosphate. Pyridoxine phosphate + Oxygen <=> Hydrogen peroxide + Pyridoxal phosphate (R00278, EC 1.4.3.5). Catalysed by pyridoxamine 5'-phosphate oxidase: PNPO (102941332).
Pyridoxal => Pyridoxal phosphate. ATP + Pyridoxal <=> ADP + Pyridoxal phosphate (R00174, EC 2.7.1.35). Catalysed by pyridoxine kinase: PDXK (102944003).
Pyridoxal phosphate => Pyridoxal. Pyridoxal phosphate + H2O <=> Pyridoxal + Orthophosphate (R00173, EC 3.1.3.74). Catalysed by pyridoxal phosphatase: PDXP (122465065); pyridoxal phosphate phosphatase PHOSPHO2: PHOSPHO2 (102933406).
Pyridoxal => 4-Pyridoxate. Pyridoxal + Oxygen + H2O <=> 4-Pyridoxate + Hydrogen peroxide (R01709, EC 1.2.3.1). Catalysed by aldehyde oxidase: 102932261, 102932848.
Pyridoxine <=> Pyridoxal. Pyridoxine + Oxygen <=> Pyridoxal + Hydrogen peroxide (R01711, EC 1.4.3.5). Catalysed by pyridoxamine 5'-phosphate oxidase: PNPO.
Pyridoxine => Pyridoxine phosphate. ATP + Pyridoxine <=> ADP + Pyridoxine phosphate (R01909, EC 2.7.1.35). Catalysed by pyridoxine kinase: PDXK.
Pyridoxine phosphate => Pyridoxine. Pyridoxine + Orthophosphate <=> Pyridoxine phosphate + H2O (R01911, EC 3.1.3.74). Catalysed by pyridoxal phosphatase: PDXP; pyridoxal phosphate phosphatase PHOSPHO2: PHOSPHO2.
Pyridoxamine phosphate => Pyridoxal phosphate. Pyridoxamine phosphate + H2O + Oxygen <=> Pyridoxal phosphate + Ammonia + Hydrogen peroxide (R00277, EC 1.4.3.5). Catalysed by pyridoxamine 5'-phosphate oxidase: PNPO.
Pyridoxamine <=> Pyridoxal. Pyridoxamine + H2O + Oxygen <=> Pyridoxal + Ammonia + Hydrogen peroxide (R01710, EC 1.4.3.5). Catalysed by pyridoxamine 5'-phosphate oxidase: PNPO.
Pyridoxamine => Pyridoxamine phosphate. ATP + Pyridoxamine <=> ADP + Pyridoxamine phosphate (R02493, EC 2.7.1.35). Catalysed by pyridoxine kinase: PDXK.
Pyridoxamine phosphate => Pyridoxamine. Pyridoxamine + Orthophosphate <=> Pyridoxamine phosphate + H2O (R02494, EC 3.1.3.74). Catalysed by pyridoxal phosphatase: PDXP; pyridoxal phosphate phosphatase PHOSPHO2: PHOSPHO2.
